Organism: Lentzea tibetensis. Proteins placed by automatic annotation (unreviewed entries).

Other members. Genes: pgsA (FKR81_21155, A0A563ERR9), FKR81_11620 (A0A563EWZ0)

Pathway: phospholipid metabolism (lipid metabolism) in Lentzea tibetensis.
